Cobalamin transport and metabolism - Porphyromonas sp. oral taxon 275
KEGG pathway porp04980
Organism: Porphyromonas sp. oral taxon 275 (Prokaryotes > Bacteria > Bacteroidota > Porphyromonas)
The steps and any description are KEGG's general ones. This genome's genes are matched to them by orthology.
Class: Organismal Systems > Digestive system

Interactions and regulation (reference wiring, genes placed by orthology):
Key: -> activation, -| inhibition, => induced expression, =| repressed expression, --- binding, -+- dissociation, ..> indirect effect, -/- lost interaction, ... state change.
J4862_07205 [MMAB] -> Cob(II)alamin (binding/association)
Cobamide coenzyme -> scpA/mutA
Cobamide coenzyme --- meaB
meaB --- scpA/mutA

Genes:
J4862_07205: cob(I)yrinic acid a,c-diamide adenosyltransferase [K00798; EC 2.5.1.17]
meaB (J4862_03905): methylmalonyl Co-A mutase-associated GTPase MeaB [K07588; EC 3.6.5.-]
scpA (J4862_00695): methylmalonyl-CoA mutase [K01847; EC 5.4.99.2]
mutA (J4862_00700): methylmalonyl-CoA mutase small subunit [K01847; EC 5.4.99.2]
